# Coenzyme metabolism > molybdenum cofactor biosynthesis > modification

Organism: Musa acuminata
Source: MapMan bin assignment (PLAZA 5.0)

Coenzyme metabolism > molybdenum cofactor biosynthesis > modification > molybdopterin sulfurase (ABA3) (1):
Ma08_g06800

Identifier: 7.1.4
Parent bin: Coenzyme metabolism > molybdenum cofactor biosynthesis
Child terms with annotated genes: Coenzyme metabolism > molybdenum cofactor biosynthesis > modification > molybdopterin sulfurase (ABA3) (1)
